UDP-alpha-D-xylose biosynthesis in Algoriphagus zhangzhouensis

Class: Nucleotide-sugar biosynthesis. Proteins placed by automatic annotation (unreviewed entries).

Other members. Genes: SAMN04488108_0160 (A0A1M7Z3N4)
